Pathway: Starch and sucrose metabolism - Corynebacterium casei
KEGG pathway ccg00500
Organism: Corynebacterium casei (Prokaryotes > Bacteria > Actinomycetota > Corynebacterium)
The steps and any description are KEGG's general ones. This genome's genes are matched to them by orthology.
Class: Metabolism > Carbohydrate metabolism

Trehalose biosynthesis, D-glucose-1P => trehalose (module M00565, partly present):
1) D-Glucose 1-phosphate => ADP-glucose. ATP + D-Glucose 1-phosphate <=> Diphosphate + ADP-glucose (R00948, EC 2.7.7.27). Catalysed by glucose-1-phosphate adenylyltransferase: glgC (CCASEI_09000).
2) ADP-glucose => Amylose. Reaction R02421. No gene is listed for this step.
3) Amylose <=> Starch (R02110, EC 2.4.1.18). Catalysed by 1,4-alpha-glucan branching enzyme: CCASEI_08575.
4) Starch => Maltodextrin. Starch + n H2O <=> (n+1) Maltodextrin (R11261, EC 3.2.1.68). Catalysed by isoamylase: CCASEI_05705.
5) Maltodextrin <=> 1-alpha-D-[(1->4)-alpha-D-Glucosyl](n-1)-alpha-D-glucopyranoside. Reaction R01824. No gene is listed for this step.
6) 1-alpha-D-[(1->4)-alpha-D-Glucosyl](n-1)-alpha-D-glucopyranoside => alpha,alpha-Trehalose. Reaction R11256. No gene is listed for this step.

Glycogen degradation, glycogen => glucose-6P (module M00855, partly present):
1) Starch => D-Glucose 1-phosphate. Starch + Orthophosphate <=> Amylose + D-Glucose 1-phosphate (R02111, EC 2.4.1.1). Catalysed by glycogen phosphorylase: CCASEI_05805; 4-alpha-glucanotransferase: CCASEI_04450.
2) D-Glucose 1-phosphate <=> D-Glucose 6-phosphate (R08639, EC 5.4.2.2). Catalysed by phosphoglucomutase: CCASEI_12010.

Further reactions:
* D-Glucose 1-phosphate => UDP-glucose. UTP + D-Glucose 1-phosphate <=> Diphosphate + UDP-glucose (R00289, EC 2.7.7.9). Catalysed by UTP--glucose-1-phosphate uridylyltransferase: CCASEI_04785, CCASEI_10015.
* D-Glucose => D-Glucose 6-phosphate. ATP + D-Glucose <=> ADP + D-Glucose 6-phosphate (R00299, EC 2.7.1.2). Catalysed by glucokinase: CCASEI_11195, CCASEI_05405.
* D-Glucose 6-phosphate <=> D-Fructose 6-phosphate (R00771, EC 5.3.1.9). Catalysed by glucose-6-phosphate isomerase: pgi (CCASEI_10145).
* UDP-glucose + D-Glucose 6-phosphate => alpha,alpha'-Trehalose 6-phosphate. UDP-glucose + alpha-D-Glucose 6-phosphate <=> UDP + alpha,alpha'-Trehalose 6-phosphate (R02737, EC 2.4.1.15). Catalysed by trehalose 6-phosphate synthase: CCASEI_12360.
* alpha,alpha'-Trehalose 6-phosphate => alpha,alpha-Trehalose. alpha,alpha'-Trehalose 6-phosphate + H2O <=> alpha,alpha-Trehalose + Orthophosphate (R02778, EC 3.1.3.12). Catalysed by trehalose 6-phosphate phosphatase: CCASEI_12370.
* D-Glucose 1-phosphate + ADP-glucose => alpha-Maltose 1-phosphate. ADP-glucose + D-Glucose 1-phosphate <=> ADP + alpha-Maltose 1-phosphate (R11530, EC 2.4.1.342). Catalysed by alpha-maltose-1-phosphate synthase: CCASEI_09005.
* alpha-Maltose 1-phosphate => Amylose. alpha-Maltose 1-phosphate + Amylose(n) <=> Orthophosphate + Amylose(n+2) (R09994, EC 2.4.99.16). Catalysed by starch synthase (maltosyl-transferring): CCASEI_08570.
* Starch <=> Dextrin + Maltose (R02112, EC 3.2.1.1). Catalysed by maltose alpha-D-glucosyltransferase / alpha-amylase: CCASEI_03605.
* Maltose <=> alpha,alpha-Trehalose (R01557, EC 5.4.99.16). Catalysed by maltose alpha-D-glucosyltransferase / alpha-amylase: CCASEI_03605.
* Maltose => D-Glucose + Amylose. Amylose + n D-Glucose <=> n Maltose (R05196, EC 2.4.1.25). Catalysed by 4-alpha-glucanotransferase: CCASEI_04450.
* Maltodextrin => Maltose. Maltodextrin + H2O <=> Maltose (R11262, EC 3.2.1.1). Catalysed by maltose alpha-D-glucosyltransferase / alpha-amylase: CCASEI_03605.
* Sucrose => D-Glucose + D-Fructose. Sucrose + H2O <=> D-Fructose + D-Glucose (R00801, EC 3.2.1.26). Catalysed by beta-fructofuranosidase: CCASEI_09010, CCASEI_02840.
* Sucrose => Sucrose 6-phosphate. Sucrose + Protein N(pi)-phospho-L-histidine <=> Sucrose 6-phosphate + Protein histidine (R00811, EC 2.7.1.211). Catalysed by sucrose PTS system EIIBCA or EIIBC component: CCASEI_02835.
* Sucrose 6-phosphate => D-Fructose + D-Glucose 6-phosphate. Sucrose 6-phosphate + H2O <=> D-Fructose + D-Glucose 6-phosphate (R03921, EC 3.2.1.26). Catalysed by beta-fructofuranosidase: CCASEI_09010, CCASEI_02840.

Compounds on the reference map, across all species:
UDP-glucose; D-Glucose; D-Fructose 6-phosphate; Sucrose; D-Glucose 6-phosphate; D-Fructose; D-Glucose 1-phosphate; Cellobiose; Maltose; Isomaltose; Starch; Dextran; GDP-glucose; ADP-glucose; CDP-glucose; beta-D-Glucose 1-phosphate; alpha,alpha'-Trehalose 6-phosphate; Amylose; Dextrin; Cellulose; beta-D-Glucoside; 1,3-beta-D-Glucan; Cyclomaltodextrin; alpha,alpha-Trehalose; alpha-D-Glucose 1,6-bisphosphate; Levanbiose; Cellodextrin; Maltodextrin; Sucrose 6'-phosphate; Maltose 6'-phosphate; (2,1-beta-D-Fructosyl)n; 6-Phospho-beta-D-glucosyl-(1,4)-D-glucose; 3-Ketosucrose; Levan; 1-alpha-D-[(1->4)-alpha-D-Glucosyl](n-1)-alpha-D-glucopyranoside; Sucrose 6-phosphate; alpha-Maltose 1-phosphate

Related pathways:
* Glycolysis / Gluconeogenesis; Amino sugar and nucleotide sugar metabolism
